Traes_2AL_FC6DD1383 targets (part 7 of 14)
Triticum aestivum, PlantRegMap

Genes with the motif in their promoter, continued:
Traes_2DL_0D933D88B, Traes_2DL_0DD946101, Traes_2DL_0DFFD3CE2, Traes_2DL_0E11C7757, Traes_2DL_0EE6946A8, Traes_2DL_0EF199A57, Traes_2DL_0F0A9C3B9, Traes_2DL_0F4374B82, Traes_2DL_0FC1C6597, Traes_2DL_106EF3729, Traes_2DL_10A4DDD75, Traes_2DL_10E6885D8, Traes_2DL_113F21F4B, Traes_2DL_11ADB71A2, Traes_2DL_11D80D68C, Traes_2DL_11E7BCD64, Traes_2DL_11F6A8A27, Traes_2DL_1253EEAF6, Traes_2DL_1288645A4, Traes_2DL_12A2C7A7A, Traes_2DL_13C10DB2C, Traes_2DL_14664B8E2, Traes_2DL_14C8A084C, Traes_2DL_15E8AFE30, Traes_2DL_1676068FB,
Traes_2DL_16FEE6F52, Traes_2DL_1827C450E, Traes_2DL_184AA7BB5, Traes_2DL_187F80D20, Traes_2DL_195C166BE, Traes_2DL_1971382A0, Traes_2DL_1983B702F, Traes_2DL_199D6C75B1, Traes_2DL_19E828E7E, Traes_2DL_19FE795D8, Traes_2DL_1AA53E6B0, Traes_2DL_1AE2A05E8, Traes_2DL_1B1BE4060, Traes_2DL_1B2F5B7B9, Traes_2DL_1B4F5722E, Traes_2DL_1B99EEBD5, Traes_2DL_1CB10BEA7, Traes_2DL_1D35C93CD, Traes_2DL_1D4D0A64B, Traes_2DL_1EA41EBF9, Traes_2DL_1F04CA0AF, Traes_2DL_203C5F142, Traes_2DL_20721188E, Traes_2DL_21323959A, Traes_2DL_219825195,
Traes_2DL_21FB2D81F, Traes_2DL_231E42299, Traes_2DL_2388C10E4, Traes_2DL_249AB06C2, Traes_2DL_25423D70F, Traes_2DL_25657E602, Traes_2DL_25A6307C3, Traes_2DL_25E2031BE, Traes_2DL_2613357A6, Traes_2DL_263822AF4, Traes_2DL_26B9C5124, Traes_2DL_281A19C6F, Traes_2DL_2924C6399, Traes_2DL_29A9E6E2D, Traes_2DL_2A2700EEE, Traes_2DL_2A2F4F62B, Traes_2DL_2B06B2045, Traes_2DL_2B74C71EB, Traes_2DL_2BA15F9A7, Traes_2DL_2BBBA8AF9, Traes_2DL_2C401100E, Traes_2DL_2C9A53175, Traes_2DL_2E7C16E68, Traes_2DL_2E941BCE8, Traes_2DL_2EBBD6161,
Traes_2DL_2EEFA1640, Traes_2DL_2FA19A9C8, Traes_2DL_2FDA7A3FB, Traes_2DL_3044893D1, Traes_2DL_3098F1277, Traes_2DL_317A97496, Traes_2DL_318CD0F9C1, Traes_2DL_3194C3E3B, Traes_2DL_3209AE71C, Traes_2DL_330051E53, Traes_2DL_330051E531, Traes_2DL_335763656, Traes_2DL_336B68FA9, Traes_2DL_33E6C2C8F, Traes_2DL_33EC197D7, Traes_2DL_34281D9AE, Traes_2DL_34C291045, Traes_2DL_3592B1025, Traes_2DL_35F8C13C2, Traes_2DL_36D91761D, Traes_2DL_36EFBF24C, Traes_2DL_378E24FC1, Traes_2DL_384A4958A, Traes_2DL_393978C30, Traes_2DL_396DB0DE9,
Traes_2DL_397ECC8E4, Traes_2DL_3983455A4, Traes_2DL_3A0D67F79, Traes_2DL_3B0C839E5, Traes_2DL_3B42FE767, Traes_2DL_3B4943F11, Traes_2DL_3B5DC606B, Traes_2DL_3C8040C8E, Traes_2DL_3C9A3DD05, Traes_2DL_3D4B9145A, Traes_2DL_3D69D00EB, Traes_2DL_3DA0580EA, Traes_2DL_3E29013BB, Traes_2DL_3ECE8D5F5, Traes_2DL_3F7338024, Traes_2DL_4012D75DB, Traes_2DL_4052B7D18, Traes_2DL_4172B9462, Traes_2DL_41F54E049, Traes_2DL_41FF07F25, Traes_2DL_4233851FC, Traes_2DL_429FA65B4, Traes_2DL_433DBED51, Traes_2DL_434374F62, Traes_2DL_4437706FE,
Traes_2DL_447983A18, Traes_2DL_4483CF89D, Traes_2DL_44D44B42B, Traes_2DL_4586579F6, Traes_2DL_45B53B041, Traes_2DL_45CA6C27E, Traes_2DL_4685D4E18, Traes_2DL_475361549, Traes_2DL_479E5956B, Traes_2DL_47EC1ED29, Traes_2DL_481253665, Traes_2DL_484074192, Traes_2DL_4876690C3, Traes_2DL_488816050, Traes_2DL_48976AF59, Traes_2DL_49A1EAC27, Traes_2DL_49BEA85D6, Traes_2DL_49EE16C62, Traes_2DL_4A416C14E, Traes_2DL_4A95813D0, Traes_2DL_4BB0ADC221, Traes_2DL_4BB7B8281, Traes_2DL_4C4E8E230, Traes_2DL_4C7EBA068, Traes_2DL_4C8968BAF,
Traes_2DL_4CA9F1D8B, Traes_2DL_4DDB43311, Traes_2DL_4E02C3622, Traes_2DL_4EDF47778, Traes_2DL_4F466DC6F, Traes_2DL_4F7AA077F, Traes_2DL_501BCB8B2, Traes_2DL_502A50864, Traes_2DL_5032FE2A0, Traes_2DL_5074E0451, Traes_2DL_51458586B1, Traes_2DL_5168F5470, Traes_2DL_5272D16C6, Traes_2DL_527E6E688, Traes_2DL_52968051E, Traes_2DL_529E6D77D, Traes_2DL_53A05E1A8, Traes_2DL_54095DA5D, Traes_2DL_542B8E801, Traes_2DL_5436C046D, Traes_2DL_546B3237C, Traes_2DL_54C966C6E, Traes_2DL_5520292E2, Traes_2DL_55A36AA24, Traes_2DL_55A7632BB,
Traes_2DL_5610BA574, Traes_2DL_57283FFC8, Traes_2DL_5731F5444, Traes_2DL_587BB20BF, Traes_2DL_58A8C528E, Traes_2DL_599602395, Traes_2DL_59D2939D1, Traes_2DL_5A2381464, Traes_2DL_5ABC6639D, Traes_2DL_5B4DC6E9E, Traes_2DL_5C1DDA41C, Traes_2DL_5D3E73A0C1, Traes_2DL_5D9F57D2F, Traes_2DL_5DC29CA02, Traes_2DL_5E0E44CA3, Traes_2DL_5F40C7E14, Traes_2DL_5FE860D5F, Traes_2DL_604C21F41, Traes_2DL_60E7852F7, Traes_2DL_611BC53C7, Traes_2DL_615C1AD51, Traes_2DL_620E5D504, Traes_2DL_622F4AD96, Traes_2DL_6499824BD, Traes_2DL_65004C5E2,
Traes_2DL_6631C9584, Traes_2DL_669FB4ED1, Traes_2DL_66EF33FAD, Traes_2DL_6758F646D, Traes_2DL_676939472, Traes_2DL_681F9749E, Traes_2DL_6846DF140, Traes_2DL_686F7FDC6, Traes_2DL_69016B703, Traes_2DL_69512CA6E, Traes_2DL_696F5FB8C, Traes_2DL_69CA30267, Traes_2DL_69F59DE9F, Traes_2DL_6A432EF70, Traes_2DL_6ACC34788, Traes_2DL_6AE1B155D, Traes_2DL_6AE4FF19F, Traes_2DL_6B53B529E, Traes_2DL_6B99A3144, Traes_2DL_6BD5253AC, Traes_2DL_6BE17ED59, Traes_2DL_6BF9DB918, Traes_2DL_6C42783CA, Traes_2DL_6DB68CD76, Traes_2DL_6E8EAFA1D,
Traes_2DL_6E913E1A4, Traes_2DL_6F0E66DF4, Traes_2DL_6F62DB203, Traes_2DL_6F77FE808, Traes_2DL_70BCF7E69, Traes_2DL_719D7670E, Traes_2DL_72ABD4CBD, Traes_2DL_7379D1394, Traes_2DL_73E399C45, Traes_2DL_750D4CB3B, Traes_2DL_7512E1BDA, Traes_2DL_7521E87C6, Traes_2DL_75B22B3B6, Traes_2DL_75B773267, Traes_2DL_76460989D, Traes_2DL_7679795E3, Traes_2DL_772CD7594, Traes_2DL_77F25CE27, Traes_2DL_787BE29BA, Traes_2DL_7940FBA23, Traes_2DL_798325B41, Traes_2DL_7AC031AD8, Traes_2DL_7B1FE2F5B, Traes_2DL_7B89F6583, Traes_2DL_7BD6D9C1D,
Traes_2DL_7C5521A9F, Traes_2DL_7C96F8434, Traes_2DL_7D6539BDC, Traes_2DL_7D96B3CBF, Traes_2DL_7EC8EB857, Traes_2DL_7FCE012A2, Traes_2DL_7FE3DC546, Traes_2DL_802C8F6E2, Traes_2DL_80BB9F72E, Traes_2DL_81DE66333, Traes_2DL_82737388E, Traes_2DL_828315764, Traes_2DL_82E346334, Traes_2DL_8318D0352, Traes_2DL_84BB99D98, Traes_2DL_85AFEAF70, Traes_2DL_8637B1269, Traes_2DL_868347615, Traes_2DL_86853DE92, Traes_2DL_8732A1C56, Traes_2DL_873EA2131, Traes_2DL_87C49BA7B, Traes_2DL_87F0462EA, Traes_2DL_89802ADF6, Traes_2DL_8984A4BB2,
Traes_2DL_8990D79A0, Traes_2DL_89A183E4A, Traes_2DL_89A313AC3, Traes_2DL_89A8EF3FF, Traes_2DL_89AC9E335, Traes_2DL_8A31C648D, Traes_2DL_8A7982964, Traes_2DL_8A90A6C4F, Traes_2DL_8ABC5346E, Traes_2DL_8AF19EF17, Traes_2DL_8B74A2807, Traes_2DL_8BD9DC3DF, Traes_2DL_8C5C3FEED, Traes_2DL_8CBB9B56F, Traes_2DL_8CDE674FD, Traes_2DL_8CEB98016, Traes_2DL_8CF9F89D3, Traes_2DL_8D1ED2A38, Traes_2DL_8D9F6D077, Traes_2DL_8E1ACF36A1, Traes_2DL_8E6F2EB56, Traes_2DL_8E6F2EB561, Traes_2DL_8EA60A813, Traes_2DL_8EE84C9E0, Traes_2DL_8F24AEC6D,
Traes_2DL_8FDF81B54, Traes_2DL_90610D510, Traes_2DL_90B5384DA, Traes_2DL_90FD824E7, Traes_2DL_912473A86, Traes_2DL_91E1DF985, Traes_2DL_92A656D6C, Traes_2DL_92AC6AFF4, Traes_2DL_94B48B5ED, Traes_2DL_95760A8D5, Traes_2DL_958533E92, Traes_2DL_964B0D148, Traes_2DL_96644BB09, Traes_2DL_96CDCFCC2, Traes_2DL_96CDD45B9, Traes_2DL_97C84F6D5, Traes_2DL_98B2CF28A, Traes_2DL_9925FC341, Traes_2DL_999590847, Traes_2DL_9A1C24C0D, Traes_2DL_9A21D7731, Traes_2DL_9A5596BB0, Traes_2DL_9A5A4BC64, Traes_2DL_9A67DCEEE, Traes_2DL_9B77AD80B,
Traes_2DL_9B77AD80B1, Traes_2DL_9BBA751F1, Traes_2DL_9BF2F5645, Traes_2DL_9C57022E5, Traes_2DL_9C91AE665, Traes_2DL_9D2F0EFB8, Traes_2DL_9D7C3FCC2, Traes_2DL_9D8B5B436, Traes_2DL_9E060D0BB, Traes_2DL_9E6DF03A0, Traes_2DL_9ECB8E709, Traes_2DL_9F3EE4D7A, Traes_2DL_9F8AC7245, Traes_2DL_9F9A0D041, Traes_2DL_9FC19CCF8, Traes_2DL_A034431E6, Traes_2DL_A08212CB0, Traes_2DL_A0E32C99A, Traes_2DL_A168393D5, Traes_2DL_A1A66D0AE, Traes_2DL_A25E4387B, Traes_2DL_A2DE091D1, Traes_2DL_A362F1705, Traes_2DL_A381337F4, Traes_2DL_A455E6C4B,
Traes_2DL_A45C8CE40, Traes_2DL_A4E7299EA, Traes_2DL_A58EFFDFD, Traes_2DL_A62853748, Traes_2DL_A6FD965C5, Traes_2DL_A7ACC965B, Traes_2DL_A896F63CE, Traes_2DL_A8E727D85, Traes_2DL_A90DB533D, Traes_2DL_A951E213C, Traes_2DL_A951E213C1, Traes_2DL_A9E675A4F, Traes_2DL_A9EEC4AAF, Traes_2DL_AA319AB9D, Traes_2DL_AADC2EA0F, Traes_2DL_AB17BE8CD, Traes_2DL_ACE701219, Traes_2DL_AD6D720F8, Traes_2DL_AD8A37DFA, Traes_2DL_AE61DD300, Traes_2DL_AF3264A30, Traes_2DL_B0DF9C2A0, Traes_2DL_B18351047, Traes_2DL_B320A2B24, Traes_2DL_B32203C91,
Traes_2DL_B381A5370, Traes_2DL_B4B918C3D, Traes_2DL_B501115F5, Traes_2DL_B5B22419D, Traes_2DL_B5C2B9AA4, Traes_2DL_B5D7431DE, Traes_2DL_B6B685296, Traes_2DL_B6FF3EF10, Traes_2DL_B7ECF4B311, Traes_2DL_B83400298, Traes_2DL_B8EA5B0C6, Traes_2DL_B942EFCCA, Traes_2DL_B974A912B, Traes_2DL_B97FE9B6B, Traes_2DL_BB8131ECB, Traes_2DL_BB8506245, Traes_2DL_BC053DFBB, Traes_2DL_BC0AE4A60, Traes_2DL_BC3CAFD41, Traes_2DL_BC765BC5F, Traes_2DL_BCC68F926, Traes_2DL_BD9A8D711, Traes_2DL_BDA92AA98, Traes_2DL_BDCEF4AC9, Traes_2DL_BE754F0C1,
Traes_2DL_BF4319E7D, Traes_2DL_C0475B442, Traes_2DL_C0A63C56C, Traes_2DL_C0B6A03D5, Traes_2DL_C0FF8F111, Traes_2DL_C162C3518, Traes_2DL_C1D7C8F5E, Traes_2DL_C1E7BE2F2, Traes_2DL_C29002F6A, Traes_2DL_C2DBCDABA, Traes_2DL_C33F74341, Traes_2DL_C589F34EC, Traes_2DL_C64A17D8F, Traes_2DL_C67D1DF0B, Traes_2DL_C6C4CFB34, Traes_2DL_C71C20781, Traes_2DL_C7DC0EAAD, Traes_2DL_C88D1A741, Traes_2DL_C8939F784, Traes_2DL_C9ADFB768, Traes_2DL_C9DF08FCC, Traes_2DL_C9EA5D8F1, Traes_2DL_CA10E09CD, Traes_2DL_CA59383D7, Traes_2DL_CAAB534EB,
Traes_2DL_CC6199CE5, Traes_2DL_CD2908045, Traes_2DL_CE97C1E31, Traes_2DL_CFE422FE3, Traes_2DL_D19F16E5D, Traes_2DL_D1CC04213, Traes_2DL_D210E497D, Traes_2DL_D2EA554EA, Traes_2DL_D3723937B, Traes_2DL_D4710E9B3, Traes_2DL_D4AAE1E4C, Traes_2DL_D4AB94C53, Traes_2DL_D523361C9, Traes_2DL_D55F0FC5F, Traes_2DL_D5E96F74C, Traes_2DL_D6FE35F38, Traes_2DL_D725302B6, Traes_2DL_D73690321, Traes_2DL_D7F247191, Traes_2DL_D83CC526F, Traes_2DL_D8A8AB6D9, Traes_2DL_D8B8BDCDB, Traes_2DL_D91375EDB, Traes_2DL_D9637AC56, Traes_2DL_DAAE7AFAF,
Traes_2DL_DC7D17FA4, Traes_2DL_DCE370754, Traes_2DL_DCEDE1CC6, Traes_2DL_DDBAC1FE8, Traes_2DL_DE2B3800F, Traes_2DL_DE8298DE9, Traes_2DL_DF0D58A54, Traes_2DL_DF4808027, Traes_2DL_DF8651BC4, Traes_2DL_DFD9D65B3, Traes_2DL_DFF964F2E, Traes_2DL_E148EE533, Traes_2DL_E16293BA8, Traes_2DL_E2ED97CFD, Traes_2DL_E2F6CE2D9, Traes_2DL_E324B45FE, Traes_2DL_E37ECDD6E, Traes_2DL_E3DF671E3, Traes_2DL_E42656619, Traes_2DL_E459548B51, Traes_2DL_E5188AACC, Traes_2DL_E5836C740, Traes_2DL_E58410BBC, Traes_2DL_E5E28F2C1, Traes_2DL_E64382CCC,
Traes_2DL_E65978A75, Traes_2DL_E71A3EA42, Traes_2DL_E74CDF045, Traes_2DL_E74D905DE, Traes_2DL_E7949F508, Traes_2DL_E839F95FF, Traes_2DL_E8537D1CE, Traes_2DL_E8BCE5E27, Traes_2DL_E9164FBF3, Traes_2DL_E95A6A101, Traes_2DL_E9FAAA5A2, Traes_2DL_EB64B7305, Traes_2DL_EB64B73051, Traes_2DL_EB929985E, Traes_2DL_EB92EC40B, Traes_2DL_EE47AFA8C, Traes_2DL_EE9625B5A, Traes_2DL_EED10DA50, Traes_2DL_EEF2E71FA, Traes_2DL_EF795BD9F, Traes_2DL_EFEB56850, Traes_2DL_F054FBB1A, Traes_2DL_F0F35E066, Traes_2DL_F114B3730, Traes_2DL_F1BE15938,
Traes_2DL_F1CC5BD18, Traes_2DL_F311FFC60, Traes_2DL_F4640A08C, Traes_2DL_F4A8BA527, Traes_2DL_F5ACFE33D, Traes_2DL_F62F85F4F, Traes_2DL_F63D0FE00, Traes_2DL_F692F954F, Traes_2DL_F876C4D0E, Traes_2DL_F889D769E, Traes_2DL_F91112558, Traes_2DL_FA9B618D3, Traes_2DL_FB05BCBCD, Traes_2DL_FB8317C8D, Traes_2DL_FBE64209C, Traes_2DL_FC9F0FF61, Traes_2DL_FD43C5668, Traes_2DL_FE9014579, Traes_2DL_FEB9D5A4C, Traes_2DL_FF03AA5E9, Traes_2DL_FFC75650C, Traes_2DS_00DB0399E, Traes_2DS_0197D8144, Traes_2DS_01D518748, Traes_2DS_0211DE260,
Traes_2DS_0214C5989, Traes_2DS_03F4E7637, Traes_2DS_060E6A525, Traes_2DS_0638D08CD, Traes_2DS_066867B0A, Traes_2DS_066867B0A1, Traes_2DS_072F43960, Traes_2DS_08BEDE76B, Traes_2DS_08D6F2B5C, Traes_2DS_094068BB0, Traes_2DS_0A4ECBCC5, Traes_2DS_0A6BEF49D, Traes_2DS_0B6EB8F1D, Traes_2DS_0C506F769, Traes_2DS_0CA4C0B21, Traes_2DS_0CEA664A3, Traes_2DS_0DA073DBD, Traes_2DS_0DF5B5D76, Traes_2DS_0EC259E4B, Traes_2DS_1063CD755, Traes_2DS_10A67CFD4, Traes_2DS_10E998B46, Traes_2DS_11E0B1A44, Traes_2DS_121D28645, Traes_2DS_13A4AFE3A,
Traes_2DS_15F7BEA6F, Traes_2DS_16336AFE0, Traes_2DS_166284A43, Traes_2DS_16C5A535D, Traes_2DS_171789786, Traes_2DS_172AFF3F8, Traes_2DS_17FCB8B55, Traes_2DS_18C7044FA1, Traes_2DS_1966D084E, Traes_2DS_198CE54FE, Traes_2DS_19DDD9CFE, Traes_2DS_1A728B7C8, Traes_2DS_1B8934289, Traes_2DS_1C0609A0E, Traes_2DS_1CB7816A4, Traes_2DS_1D262038A, Traes_2DS_1D89E0C7E, Traes_2DS_1E247C42B, Traes_2DS_1E5B4D14C, Traes_2DS_1E5EB2757, Traes_2DS_207CC9722, Traes_2DS_212281E7A, Traes_2DS_22500FA4F, Traes_2DS_22A335A25, Traes_2DS_241343452,
Traes_2DS_26C87F87B, Traes_2DS_29961A077, Traes_2DS_29ED1D7E0, Traes_2DS_2A52AD557, Traes_2DS_2A566C003, Traes_2DS_2A74B044A, Traes_2DS_2B3023D20, Traes_2DS_2BA9E0D54, Traes_2DS_2BD6C3893, Traes_2DS_2BD836C0A, Traes_2DS_2C97FE51B, Traes_2DS_2D035BAFD, Traes_2DS_2D259D9B8, Traes_2DS_2D338655D, Traes_2DS_2FAFF7235, Traes_2DS_2FB8696E3, Traes_2DS_3041511D9, Traes_2DS_30A56657D, Traes_2DS_31FE2B248, Traes_2DS_32D9480D5, Traes_2DS_32EC69E0C, Traes_2DS_33407DA96, Traes_2DS_33F85AF76, Traes_2DS_350BC2583, Traes_2DS_35EE45BA2,
Traes_2DS_361FA5A12, Traes_2DS_3663CF5CF, Traes_2DS_38022119B, Traes_2DS_3A7DF6F00, Traes_2DS_3A7DF6F001, Traes_2DS_3AB99E493, Traes_2DS_3B4535629, Traes_2DS_3BA30684F, Traes_2DS_3CD448070, Traes_2DS_3E0F93360, Traes_2DS_3E4E3BEFC, Traes_2DS_3F067BAD4, Traes_2DS_3F07E0FC5, Traes_2DS_409C6D61C, Traes_2DS_4247892C7, Traes_2DS_4281100B7, Traes_2DS_4330825A6, Traes_2DS_43457C64B, Traes_2DS_43C7643F71, Traes_2DS_43CBE4F79, Traes_2DS_45219068E, Traes_2DS_45F8CE226, Traes_2DS_45F92FDF3, Traes_2DS_45FBC1448, Traes_2DS_46379020A,
Traes_2DS_470059BC4, Traes_2DS_476DD6E63, Traes_2DS_47717E715, Traes_2DS_489826DD0, Traes_2DS_4948CAD7A, Traes_2DS_4A48296FB, Traes_2DS_4A8240E31, Traes_2DS_4AB1505D3, Traes_2DS_4CD4C5AAD, Traes_2DS_4D34CF603, Traes_2DS_4D393CDD0, Traes_2DS_4E48D1A97, Traes_2DS_4E7D5E94B, Traes_2DS_4EA42CAD7, Traes_2DS_4F83E987A, Traes_2DS_4FD37331F, Traes_2DS_4FD5EEF95, Traes_2DS_4FE23A155, Traes_2DS_508DC9C66, Traes_2DS_508DEDCC5, Traes_2DS_51CCC69F4, Traes_2DS_5390B4096, Traes_2DS_53A082B2C, Traes_2DS_573D41BEB, Traes_2DS_57FEA8C69,
Traes_2DS_580955DCD, Traes_2DS_58A206074, Traes_2DS_5913D3C50, Traes_2DS_5A8D0F48E, Traes_2DS_5A96C7B53, Traes_2DS_5B39059A2, Traes_2DS_5C64D0A42, Traes_2DS_5D0D6CE9A, Traes_2DS_5DBB8CF73, Traes_2DS_5E0483E62, Traes_2DS_5E54B8D97, Traes_2DS_5FC457D47, Traes_2DS_6010EDA03, Traes_2DS_607E885CF, Traes_2DS_61CF31341, Traes_2DS_623438F9A, Traes_2DS_62C233677, Traes_2DS_632399075, Traes_2DS_64EC7E533, Traes_2DS_64F37A63E, Traes_2DS_661AA2377, Traes_2DS_6679F5095, Traes_2DS_66DA423D1, Traes_2DS_688B07E1E, Traes_2DS_69FBC78BC,
Traes_2DS_6A0BECBF6, Traes_2DS_6C34B489A, Traes_2DS_6C351FD1B, Traes_2DS_6C666AF49, Traes_2DS_6CCBE2BA7, Traes_2DS_6CD8340F8, Traes_2DS_6DAFEC37F, Traes_2DS_6F88878F7, Traes_2DS_6FA5738431, Traes_2DS_6FACE8ED2, Traes_2DS_709563C22, Traes_2DS_724FFE15E, Traes_2DS_73D197461, Traes_2DS_742323D13, Traes_2DS_742E15E4A, Traes_2DS_763E7743F, Traes_2DS_788D18DFD, Traes_2DS_78A6DB299, Traes_2DS_78FE8AA4D, Traes_2DS_7953B370A, Traes_2DS_795D042B8, Traes_2DS_7BDBA04EF, Traes_2DS_7C682DDE6, Traes_2DS_7DAA4A239, Traes_2DS_7E4AADF01,
Traes_2DS_7E6DBE401, Traes_2DS_7EDB434AD, Traes_2DS_7F043C04B, Traes_2DS_7F76D9702, Traes_2DS_817FB30A1, Traes_2DS_82C34F5AF, Traes_2DS_82E5468C9, Traes_2DS_8385DDCDC, Traes_2DS_83B99B326, Traes_2DS_84862DEBA, Traes_2DS_84B4D58B2, Traes_2DS_856751083, Traes_2DS_86168511B, Traes_2DS_866B946B5, Traes_2DS_86FDBD81F, Traes_2DS_87661693E, Traes_2DS_87CA4E8C1, Traes_2DS_882824CAE, Traes_2DS_88D21F26A, Traes_2DS_8917CF955, Traes_2DS_89194EC7E1, Traes_2DS_896F9F33B, Traes_2DS_89764CC77, Traes_2DS_8996E680C, Traes_2DS_8AD420ED4,
Traes_2DS_8B0C89E6F, Traes_2DS_8B6A73B45, Traes_2DS_8D3BB31F7, Traes_2DS_8D548B151, Traes_2DS_8DCB85D1D, Traes_2DS_8DCB85D1D1, Traes_2DS_8E19439CF, Traes_2DS_8F29418B0, Traes_2DS_90621ECF4, Traes_2DS_91477C666, Traes_2DS_91F993B7F, Traes_2DS_927BADCEF, Traes_2DS_92BCAA159, Traes_2DS_93A843927, Traes_2DS_93F018C79, Traes_2DS_942F31845, Traes_2DS_9430AAD52, Traes_2DS_9524A585A, Traes_2DS_9570A4143, Traes_2DS_95A2D337C, Traes_2DS_964CC3D8C, Traes_2DS_9655944FC, Traes_2DS_9698ADBC2, Traes_2DS_970A1A8BC, Traes_2DS_9721B4EA5,
Traes_2DS_97BC02733, Traes_2DS_97BCF06A7, Traes_2DS_97BDB0BA7, Traes_2DS_981F332F2, Traes_2DS_9826E6A9D, Traes_2DS_99538A3AE, Traes_2DS_995B0FEBB, Traes_2DS_999FE01631, Traes_2DS_9A20BB46C, Traes_2DS_9B301D4F8, Traes_2DS_9C0C983B2, Traes_2DS_9C45FDF49, Traes_2DS_9C45FDF491, Traes_2DS_9DA0399BC, Traes_2DS_9DCB3014E, Traes_2DS_9F0271D1E, Traes_2DS_9FEE99EF1, Traes_2DS_A06773E29, Traes_2DS_A2390357D, Traes_2DS_A31DE37FE, Traes_2DS_A380503DA, Traes_2DS_A3DACD282, Traes_2DS_A426AB6D8, Traes_2DS_A573188C6, Traes_2DS_A57A221DE,
Traes_2DS_A5B0DB915, Traes_2DS_A5B4C6016, Traes_2DS_A6A088AFC, Traes_2DS_A8882442F, Traes_2DS_A8B6703C5, Traes_2DS_A8E6EA3C3, Traes_2DS_A8EFEFC07, Traes_2DS_A94522E7C, Traes_2DS_AA3E486F3, Traes_2DS_AB29E74A1, Traes_2DS_ACD25418E, Traes_2DS_AD9E4B4DA, Traes_2DS_AEF4C5864, Traes_2DS_AFE5727A7, Traes_2DS_B0068A919, Traes_2DS_B13F5A980, Traes_2DS_B243F1071, Traes_2DS_B2EF44085, Traes_2DS_B41BCDE8A, Traes_2DS_B44C1979E, Traes_2DS_B45446E6B, Traes_2DS_B5B10C911, Traes_2DS_B6F975D58, Traes_2DS_B70EEBC4E, Traes_2DS_B81752301,
Traes_2DS_B88E0139E, Traes_2DS_B9822ABEC, Traes_2DS_BA59D98A9, Traes_2DS_BBDBF0FC1, Traes_2DS_BCB7C3C11, Traes_2DS_BD1D507B5, Traes_2DS_BDB446EA2, Traes_2DS_C05B26585, Traes_2DS_C53EC62E8, Traes_2DS_C5644B902, Traes_2DS_C5644B9021, Traes_2DS_C5A2D280A, Traes_2DS_C69824B98, Traes_2DS_C6B631387, Traes_2DS_C83B7F5CF, Traes_2DS_C866A54F1, Traes_2DS_C8CA39D44, Traes_2DS_C8D225786, Traes_2DS_C9D964A46, Traes_2DS_CA8BBFA52, Traes_2DS_CAC18DAA3, Traes_2DS_CC522136E, Traes_2DS_CC72B52A8, Traes_2DS_CC7470B23, Traes_2DS_CE7A57AB0,
Traes_2DS_D0B6D2DC2, Traes_2DS_D0C6E1CEE, Traes_2DS_D13570D0D, Traes_2DS_D20C21276, Traes_2DS_D42F0D96B, Traes_2DS_D5428D609, Traes_2DS_D58C49346, Traes_2DS_D61EB98FD, Traes_2DS_D6FC51893, Traes_2DS_D7799B2CD, Traes_2DS_D914779EA, Traes_2DS_D9597124C, Traes_2DS_D978D530B, Traes_2DS_DA770AB60, Traes_2DS_DA96FB1F9, Traes_2DS_DB291EB16, Traes_2DS_DBEEEE970, Traes_2DS_DC26EB88F, Traes_2DS_DC6CAE528, Traes_2DS_DDE572DEC, Traes_2DS_DE678DC0D, Traes_2DS_DE9475523, Traes_2DS_E04C2AAA3, Traes_2DS_E1537CBD1, Traes_2DS_E2C86DD0E,
Traes_2DS_E3D10BE21, Traes_2DS_E3F28F0A9, Traes_2DS_E4674ECD6, Traes_2DS_E6F8B8DE0, Traes_2DS_E754729E5, Traes_2DS_E7D6BC565, Traes_2DS_E8B3ED40A1, Traes_2DS_EB6F9DE99, Traes_2DS_EBEF8CBBB, Traes_2DS_EDBF2EF6D, Traes_2DS_EDECAEBE0, Traes_2DS_EE9E20626, Traes_2DS_EFDF20C1F, Traes_2DS_F005701AA1, Traes_2DS_F0508B970, Traes_2DS_F24B59683, Traes_2DS_F587C0ACF, Traes_2DS_F5C7BB2A5, Traes_2DS_F753405AE, Traes_2DS_F941031D6, Traes_2DS_F9FDF987E, Traes_2DS_FBA628ADA, Traes_2DS_FC7D2B346, Traes_2DS_FC7DF056B, Traes_2DS_FCB7B6219,
Traes_2DS_FD31C0778, Traes_2DS_FEFE7D739, Traes_2DS_FF6CC8441, Traes_2DS_FF9614A8B, Traes_3AL_00566B27E, Traes_3AL_01A556147, Traes_3AL_03EB2E1F0, Traes_3AL_03EED6709, Traes_3AL_07F1A5484, Traes_3AL_09AAE72B4, Traes_3AL_0BF91B735, Traes_3AL_0BFE1ACE7, Traes_3AL_0C0810C3A, Traes_3AL_0F225F517, Traes_3AL_0F5702460, Traes_3AL_11D85AEF9, Traes_3AL_135846A82, Traes_3AL_137E874E4, Traes_3AL_140B829CB, Traes_3AL_152A7186A, Traes_3AL_178A29C67, Traes_3AL_194FF20FA, Traes_3AL_1B92246EE, Traes_3AL_1BD8A5747, Traes_3AL_1CCADA61B,
Traes_3AL_21BCC9598, Traes_3AL_2257408CA, Traes_3AL_23CC569AF, Traes_3AL_241078CDA, Traes_3AL_25A5F6B55, Traes_3AL_265D4706B, Traes_3AL_294877B24, Traes_3AL_2A63B7984, Traes_3AL_2B1F45813, Traes_3AL_2B3C8DD9E, Traes_3AL_2B49570F4, Traes_3AL_2C402C7C7, Traes_3AL_30A9DFC2D, Traes_3AL_31FF078A6, Traes_3AL_350DFFE84, Traes_3AL_38FBBE096, Traes_3AL_38FF42AD5, Traes_3AL_38FF42AD51, Traes_3AL_3D35731EE, Traes_3AL_3DBA1DA98, Traes_3AL_3F63D835B, Traes_3AL_42895878C, Traes_3AL_4AF528377, Traes_3AL_4B1A25AC7, Traes_3AL_4EC74A033,
Traes_3AL_50575ADC9, Traes_3AL_548D4BE9A, Traes_3AL_58393F531, Traes_3AL_58EEBB571, Traes_3AL_59A3D474C, Traes_3AL_5A716129C, Traes_3AL_5B51321EC, Traes_3AL_5DC02A5FC, Traes_3AL_61AEDEA78, Traes_3AL_66B3C6DAF, Traes_3AL_67ECA2932, Traes_3AL_68539DDAD, Traes_3AL_6E5C3E3E7, Traes_3AL_700D19491, Traes_3AL_730255B9F, Traes_3AL_740BBDC04, Traes_3AL_7B579CC12, Traes_3AL_7C470C438, Traes_3AL_7E1F8AC6D, Traes_3AL_7E826C47E, Traes_3AL_7F6E774BB, Traes_3AL_7F7564072, Traes_3AL_805BC83D8, Traes_3AL_819AE2405, Traes_3AL_82A0526F4,
Traes_3AL_838AB2D97, Traes_3AL_84025DA44, Traes_3AL_89057E6A7, Traes_3AL_89B05B77D, Traes_3AL_8C846D7FC, Traes_3AL_8C940812D, Traes_3AL_8D73286B4, Traes_3AL_8EF777719, Traes_3AL_91AE60F99, Traes_3AL_9321D26CA, Traes_3AL_9420119D5, Traes_3AL_9C9F6D261, Traes_3AL_A60955C82, Traes_3AL_A89CAAAA8, Traes_3AL_A966AD43D, Traes_3AL_A97A10F64, Traes_3AL_AAF026960, Traes_3AL_AB2BAE660, Traes_3AL_ADAE3ECF2, Traes_3AL_AF1AE5462, Traes_3AL_AF6C467BF, Traes_3AL_AFA9D1D0C, Traes_3AL_B0460F201, Traes_3AL_B66BBC78C, Traes_3AL_B850349DA,
Traes_3AL_B9A32D1E8, Traes_3AL_B9FE8F983, Traes_3AL_BAAD1325D, Traes_3AL_BCBA141A8, Traes_3AL_BF8266724, Traes_3AL_C0AAFADA5, Traes_3AL_C3F4BF5B9, Traes_3AL_C49AB49DA, Traes_3AL_C49C38126, Traes_3AL_C6FE788FC, Traes_3AL_C79DC8EEC, Traes_3AL_C9606FE83, Traes_3AL_CE5ED5B08, Traes_3AL_D002DACEE, Traes_3AL_D23DC53CB, Traes_3AL_D26C8906B, Traes_3AL_D3D600952, Traes_3AL_D4ABF3515, Traes_3AL_DC4AE8C53, Traes_3AL_DD9C68EE7, Traes_3AL_DDD7627D7, Traes_3AL_E15419B88, Traes_3AL_E48D96E6C, Traes_3AL_E4C860D31, Traes_3AL_E71F550F5,
Traes_3AL_E8CC93F9D, Traes_3AL_EB987943B, Traes_3AL_EC2D5B041, Traes_3AL_ED07B54F0, Traes_3AL_EEEA5630E, Traes_3AL_EFE75B810, Traes_3AL_F067BB20E, Traes_3AL_F3B250D36, Traes_3AL_FB7B7D399, Traes_3AL_FDB866177, Traes_3AS_007024113, Traes_3AS_02FBA2155, Traes_3AS_037A9F394, Traes_3AS_0687F9D8E, Traes_3AS_0887D5EC6, Traes_3AS_0945162AC, Traes_3AS_0B76F7490, Traes_3AS_0CD56F04D, Traes_3AS_0CD56F04D1, Traes_3AS_0EEEC9F94, Traes_3AS_11F40C671, Traes_3AS_15A221AD0, Traes_3AS_1682F6F64, Traes_3AS_17EAE895A, Traes_3AS_19984103A,
Traes_3AS_1D2F4779C, Traes_3AS_1D6320265, Traes_3AS_2091C5215, Traes_3AS_230DA2DDF, Traes_3AS_256A57167, Traes_3AS_268130CA5, Traes_3AS_26C0BDFE4, Traes_3AS_2769E476D, Traes_3AS_29C0BF60A, Traes_3AS_2BB8731EB, Traes_3AS_30CF6661C, Traes_3AS_3532B7022, Traes_3AS_3541D2F0F, Traes_3AS_360046B1D, Traes_3AS_38993748F, Traes_3AS_3ED4EC680, Traes_3AS_42F11BA8C, Traes_3AS_4446297C5, Traes_3AS_45C7AACB0, Traes_3AS_464001B0A, Traes_3AS_475B27CF6, Traes_3AS_47F332CFB, Traes_3AS_48134CD44, Traes_3AS_48B8532F4, Traes_3AS_4962951DA,
Traes_3AS_49EDCD5BE, Traes_3AS_4A308DDAA, Traes_3AS_4DE33AA5B, Traes_3AS_4E1D92817, Traes_3AS_4F5A9DEAB, Traes_3AS_533E73A53, Traes_3AS_535189B3D, Traes_3AS_543509F59, Traes_3AS_5971130B5, Traes_3AS_5A54F74A0, Traes_3AS_5A54F74A01, Traes_3AS_5A6A8504E, Traes_3AS_5CC32EF86, Traes_3AS_5D3F28C58, Traes_3AS_618F822D6, Traes_3AS_630A1A38A, Traes_3AS_66E201F3D, Traes_3AS_683116F59, Traes_3AS_6948DD852, Traes_3AS_6A6D4F62A, Traes_3AS_6AE044B67, Traes_3AS_6AFEC038B, Traes_3AS_6B34024DD, Traes_3AS_6B6E98D66, Traes_3AS_6EEB8D2B2,
Traes_3AS_71A323B78, Traes_3AS_71ABDB376, Traes_3AS_76DE756BE, Traes_3AS_771897131, Traes_3AS_7C5D7A0B2, Traes_3AS_7C8563F80, Traes_3AS_7D9D9AC60, Traes_3AS_7EE1209A9, Traes_3AS_7F4F840B3, Traes_3AS_81D3150B4, Traes_3AS_84B19E892, Traes_3AS_855F86851, Traes_3AS_8579D86E6, Traes_3AS_85C8DF57C, Traes_3AS_88AAED4BB, Traes_3AS_892E3D3D2, Traes_3AS_8D2099B24, Traes_3AS_8D9E4644B, Traes_3AS_8EA65DABE, Traes_3AS_8F19C9990, Traes_3AS_8F6DD6059, Traes_3AS_922E17525, Traes_3AS_9442E0834, Traes_3AS_9474A8C67, Traes_3AS_94B01E9C1,
Traes_3AS_950657F68, Traes_3AS_967BB92801, Traes_3AS_993B34F61, Traes_3AS_9E631473A, Traes_3AS_9FFB376AF, Traes_3AS_A33AB6D7D, Traes_3AS_A3BAAF832, Traes_3AS_A6AF043BC, Traes_3AS_A8E2916FB, Traes_3AS_A8FB59A29, Traes_3AS_A9AC242C4, Traes_3AS_A9D946CDB, Traes_3AS_A9F3BB2A9, Traes_3AS_AA00EC7CA, Traes_3AS_AB88DA388, Traes_3AS_ABF6FCBC8, Traes_3AS_AC4098AB4, Traes_3AS_ACC13CC21, Traes_3AS_AD30A81A8, Traes_3AS_B162D30DE, Traes_3AS_B2E43DD61, Traes_3AS_B4247C855, Traes_3AS_B523284D1, Traes_3AS_B9877D50B, Traes_3AS_BB551304C,
Traes_3AS_BCF1DC642, Traes_3AS_BF0A360A1, Traes_3AS_BF0DE4B3D, Traes_3AS_C26B508C4, Traes_3AS_C6652998B, Traes_3AS_C70AC57B2, Traes_3AS_C77080617, Traes_3AS_C7CA135E1, Traes_3AS_CC04B5F261, Traes_3AS_CD5921792, Traes_3AS_CEB647770, Traes_3AS_D054FE93E, Traes_3AS_D50C8E907, Traes_3AS_D5CE7702B, Traes_3AS_D66C16D3C, Traes_3AS_D687968CC, Traes_3AS_D6C94F9F1, Traes_3AS_D788E7B17, Traes_3AS_DC97EDFCA, Traes_3AS_DE95168BE, Traes_3AS_E01675F4E, Traes_3AS_E06140CCA, Traes_3AS_E0768C642, Traes_3AS_E0B5795B9, Traes_3AS_E28451D4B,
Traes_3AS_E4411C749, Traes_3AS_E5468D083, Traes_3AS_E64FFFCCE1, Traes_3AS_E8BB7E115, Traes_3AS_EB8331940, Traes_3AS_EBD1E9828, Traes_3AS_ECC0B65F9, Traes_3AS_ECC8F7D10, Traes_3AS_F0C8D9FAC, Traes_3AS_F40E0D2B2, Traes_3AS_F430E3873, Traes_3AS_F43D73F09, Traes_3AS_F65BE266E, Traes_3AS_F72693457, Traes_3AS_FC23F0238, Traes_3AS_FDC805693, Traes_3AS_FE20AA3A41, Traes_3AS_FE3B3E73D, Traes_3AS_FFF8528F5, Traes_3B_01F0A66DF, Traes_3B_08E317EB5, Traes_3B_0A0C82DA7, Traes_3B_0A27A32B2, Traes_3B_0C069AE53, Traes_3B_0D84B4B6A,
Traes_3B_0E4BC60E3, Traes_3B_105153DA2, Traes_3B_10577F834, Traes_3B_106795328, Traes_3B_1319ABE11, Traes_3B_1396EA938, Traes_3B_14D68008C, Traes_3B_15174C05C, Traes_3B_174B7D5D2, Traes_3B_17E92C1EA, Traes_3B_1B1E1E2B1, Traes_3B_1D8B6A556, Traes_3B_1DA20AE6E, Traes_3B_1E3E792C3, Traes_3B_1E57A34C8, Traes_3B_22384335B, Traes_3B_243337C03, Traes_3B_248BB3C61, Traes_3B_250DAB3C0, Traes_3B_26920CDA2, Traes_3B_2857E5C6E, Traes_3B_2857E5C6E1, Traes_3B_2A27464E2, Traes_3B_2B45A100D, Traes_3B_2B47B5232,
Traes_3B_2EE786AE1, Traes_3B_2F00BA454, Traes_3B_2FE27D408, Traes_3B_31B417ECF, Traes_3B_31F27F541, Traes_3B_348D235D0, Traes_3B_387C6F29B, Traes_3B_391C72599, Traes_3B_3B211BADC, Traes_3B_3B6A8DEEF, Traes_3B_3BF0CF5B8, Traes_3B_3C2EB8984, Traes_3B_3C2EB89841, Traes_3B_3C3617D78, Traes_3B_3CA8F613E, Traes_3B_3D38700A3, Traes_3B_417C305B3, Traes_3B_43C9E062E, Traes_3B_4477AA6A4, Traes_3B_4650F4698, Traes_3B_46AA3CEBD, Traes_3B_46EA630E4, Traes_3B_47B9A5BE5, Traes_3B_47C2F5C25, Traes_3B_49E1FE57E
